Tetrahydrofolate biosynthesis in Paenibacillus xylanivorans

Class: Cofactor biosynthesis. Proteins placed by automatic annotation (unreviewed entries).

Sub-pathway: 2-amino-4-hydroxy-6-hydroxymethyl-7,8-dihydropteridine diphosphate from 7,8-dihydroneopterin triphosphate
Step 3 of 4: dihydroneopterin aldolase (EC 4.1.2.25). Genes: AMS66_00060 (A0A0M9BUI6)
  7,8-dihydroneopterin = 6-hydroxymethyl-7,8-dihydropterin + glycolaldehyde [RHEA:10540]
Step 4 of 4: 2-amino-4-hydroxy-6-hydroxymethyldihydropteridine diphosphokinase (EC 2.7.6.3). Genes: AMS66_00055 (A0A0N0C6A8)
  6-hydroxymethyl-7,8-dihydropterin + ATP = (7,8-dihydropterin-6-yl)methyl diphosphate + AMP + H(+) [RHEA:11412]

Sub-pathway: 7,8-dihydrofolate from 2-amino-4-hydroxy-6-hydroxymethyl-7,8-dihydropteridine diphosphate and 4-aminobenzoate
Step 1 of 2: dihydropteroate synthase (EC 2.5.1.15). Genes: AMS66_00065 (A0A0M9BT35)
  (7,8-dihydropterin-6-yl)methyl diphosphate + 4-aminobenzoate = 7,8-dihydropteroate + diphosphate [RHEA:19949]

Sub-pathway: 5,6,7,8-tetrahydrofolate from 7,8-dihydrofolate
Step 1 of 1: dihydrofolate reductase (EC 1.5.1.3). Genes: AMS66_11480 (A0A0N0C4Z1)
  (6S)-5,6,7,8-tetrahydrofolate + NADP(+) = 7,8-dihydrofolate + NADPH + H(+) [RHEA:15009]
